Organism: Morus notabilis. Proteins placed by automatic annotation (unreviewed entries).

Sub-pathway: L-histidine from 5-phospho-alpha-D-ribose 1-diphosphate
Step 1 of 9: ATP phosphoribosyltransferase (EC 2.4.2.17). Genes: L484_018444 (W9QK95)
  1-(5-phospho-beta-D-ribosyl)-ATP + diphosphate = 5-phospho-alpha-D-ribose 1-diphosphate + ATP [RHEA:18473]
Step 3 of 9: phosphoribosyl-AMP cyclohydrolase (EC 3.5.4.19); phosphoribosyl-ATP diphosphatase (EC 3.6.1.31). Genes: L484_010354 (W9RWJ8)
  1-(5-phospho-beta-D-ribosyl)-5'-AMP + H2O = 1-(5-phospho-beta-D-ribosyl)-5-[(5-phospho-beta-D-ribosylamino)methylideneamino]imidazole-4-carboxamide [RHEA:20049]
  1-(5-phospho-beta-D-ribosyl)-ATP + H2O = 1-(5-phospho-beta-D-ribosyl)-5'-AMP + diphosphate + H(+) [RHEA:22828]
Step 4 of 9: 1-(5-phosphoribosyl)-5-[(5-phosphoribosylamino)methylideneamino]imidazole-4-carboxamide isomerase (EC 5.3.1.16). Genes: L484_015384 (W9RG35)
  1-(5-phospho-beta-D-ribosyl)-5-[(5-phospho-beta-D-ribosylamino)methylideneamino]imidazole-4-carboxamide = 5-[(5-phospho-1-deoxy-D-ribulos-1-ylimino)methylamino]-1-(5-phospho-beta-D-ribosyl)imidazole-4-carboxamide [RHEA:15469]
Step 5 of 9: imidazole glycerol-phosphate synthase (EC 4.3.2.10); glutaminase (EC 3.5.1.2). Genes: L484_008077 (W9R2X5)
  5-[(5-phospho-1-deoxy-D-ribulos-1-ylimino)methylamino]-1-(5-phospho-beta-D-ribosyl)imidazole-4-carboxamide + L-glutamine = D-erythro-1-(imidazol-4-yl)glycerol 3-phosphate + 5-amino-1-(5-phospho-beta-D-ribosyl)imidazole-4-carboxamide + L-glutamate + H(+) [RHEA:24793]
  L-glutamine + H2O = L-glutamate + NH4(+) [RHEA:15889]
Step 6 of 9: imidazoleglycerol-phosphate dehydratase (EC 4.2.1.19). Genes: L484_004457 (W9QM52)
  D-erythro-1-(imidazol-4-yl)glycerol 3-phosphate = 3-(imidazol-4-yl)-2-oxopropyl phosphate + H2O [RHEA:11040]
Step 9 of 9: histidinol dehydrogenase (EC 1.1.1.23). Genes: L484_025932 (W9RFM1)
  L-histidinol + 2 NAD(+) + H2O = L-histidine + 2 NADH + 3 H(+) [RHEA:20641]

Pathway: L-histidine biosynthesis (amino-acid biosynthesis) in Morus notabilis.
